One subsystem of Path2Models BMID000000142775, a genome-scale metabolic model of Phaeobacter gallaeciensis (strain ATCC 700781 / DSM 17395 / CIP 105210 / NBRC 16654 / BS107): 20 reactions and 20 genes.
The model assigns no subsystems; reactions are grouped by the KEGG pathway of their KEGG reaction, so a group may be only a fragment of its pathway. Arrows are two-way because the pipeline did not curate directions.

- D-fructofuranose 1,6-bisphosphate(4-) <-> D-glyceraldehyde 3-phosphate + glycerone phosphate in the intracellular. D-fructose-1,6-bisphosphate D-glyceraldehyde-3-phosphate-lyase (glycerone-phosphate-forming) (EC 4.1.2.13), encoded by PGA1_c07220 or PGA1_c23910.
- H(+) + NADH(2-) + 3-phosphonato-D-glyceroyl phosphate(4-) <-> D-glyceraldehyde 3-phosphate + NAD(+) + phosphate in the intracellular. D-glyceraldehyde-3-phosphate:NAD+ oxidoreductase (phosphorylating) (EC 1.2.1.12, 1.2.1.13, 1.2.1.59), encoded by PGA1_c05510 or PGA1_c17250 or PGA1_c27490.
- glycerone phosphate <-> D-glyceraldehyde 3-phosphate in the intracellular. D-glyceraldehyde-3-phosphate aldose-ketose-isomerase (EC 5.3.1.1), encoded by PGA1_c20650.
- sedoheptulose 7-phosphate(2-) + D-glyceraldehyde 3-phosphate <-> D-xylulose 5-phosphate(2-) + D-ribose 5-phosphate in the intracellular. Sedoheptulose-7-phosphate:D-glyceraldehyde-3-phosphate glycolaldehyde transferase (EC 2.2.1.1), encoded by PGA1_c17230.
- D-ribulose 5-phosphate(2-) <-> D-ribose 5-phosphate in the intracellular. D-ribose-5-phosphate aldose-ketose-isomerase (EC 5.3.1.20, 5.3.1.6), encoded by PGA1_c10730 or PGA1_c23740.
- D-xylulose 5-phosphate(2-) <-> D-ribulose 5-phosphate(2-) in the intracellular. D-Ribulose-5-phosphate 3-epimerase (EC 5.1.3.1), encoded by PGA1_c04170.
- D-xylulose 5-phosphate(2-) + D-erythrose 4-phosphate(2-) <-> D-glyceraldehyde 3-phosphate + beta-D-fructofuranose 6-phosphate(2-) in the intracellular. D-Fructose 6-phosphate:D-glyceraldehyde-3-phosphate glycolaldehyde transferase (EC 2.2.1.1), encoded by PGA1_c17230.
- H(+) + 3-phosphonato-D-glyceroyl phosphate(4-) + NADPH <-> NADP(+) + D-glyceraldehyde 3-phosphate + phosphate in the intracellular. D-glyceraldehyde-3-phosphate:NADP+ oxidoreductase (phosphorylating) (EC 1.2.1.13, 1.2.1.59), encoded by PGA1_c05510 or PGA1_c17250 or PGA1_c27490.
- CO(2) + pyruvate + NADPH <-> NADP(+) + (S)-malate in the intracellular. (S)-Malate:NADP+ oxidoreductase(oxaloacetate-decarboxylating) (EC 1.1.1.38, 1.1.1.39, 1.1.1.40, 4.1.1.3), encoded by PGA1_c11910 or PGA1_c34990.
- H(+) + NADH(2-) + oxaloacetate <-> NAD(+) + (S)-malate in the intracellular. (S)-malate:NAD+ oxidoreductase (EC 1.1.1.299, 1.1.1.37, 1.1.1.38), encoded by PGA1_c03650.
- NAD(+) + (S)-malate <-> NADH(2-) + CO(2) + pyruvate in the intracellular. (S)-malate:NAD+ oxidoreductase (decarboxylating) (EC 1.1.1.38, 1.1.1.39, 1.1.1.40, 4.1.1.3), encoded by PGA1_c11910 or PGA1_c34990.
- CO(2) + ADP + phosphoenolpyruvate <-> ATP + oxaloacetate in the intracellular. ATP:oxaloacetate carboxy-lyase (transphosphorylating;phosphoenolpyruvate-forming) (EC 4.1.1.49), encoded by PGA1_c01140.
- oxaloacetate + L-glutamate <-> 2-oxoglutarate + L-aspartate(1-) in the intracellular. L-Aspartate:2-oxoglutarate aminotransferase (EC 2.6.1.1), encoded by PGA1_c21250.
- pyruvate + L-glutamate <-> 2-oxoglutarate + L-alanine zwitterion in the intracellular. L-Alanine:2-oxoglutarate aminotransferase (EC 2.6.1.2), encoded by PGA1_c23940 or PGA1_c30420 or PGA1_c21250.
- H(+) + oxaloacetate + phosphate <-> CO(2) + H2O + phosphoenolpyruvate in the intracellular. phosphate:oxaloacetate carboxy-lyase (adding phosphate;phosphoenolpyruvate-forming) (EC 4.1.1.31), encoded by PGA1_c01140.
- pyruvate + ATP + phosphate <-> H(+) + diphosphate(3-) + AMP + phosphoenolpyruvate in the intracellular. ATP:pyruvate,phosphate phosphotransferase (EC 2.7.9.1), encoded by PGA1_c06510.
- H(+) + oxaloacetate + NADPH <-> NADP(+) + (S)-malate in the intracellular. (S)-malate:NADP+ oxidoreductase (EC 1.1.1.299, 1.1.1.82), encoded by PGA1_c03650.
- H2O + D-fructofuranose 1,6-bisphosphate(4-) <-> beta-D-fructofuranose 6-phosphate(2-) + phosphate in the intracellular. D-Fructose-1,6-bisphosphate 1-phosphohydrolase (EC 3.1.3.11), encoded by PGA1_c08640.
- D-erythrose 4-phosphate(2-) + glycerone phosphate <-> sedoheptulose 1,7-bisphosphate(4-) in the intracellular. Sedoheptulose 1,7-bisphosphate D-glyceraldehyde-3-phosphate-lyase (EC 4.1.2.-, 4.1.2.13), encoded by PGA1_c07220 or PGA1_c23910.
- 3-phosphonato-D-glyceroyl phosphate(4-) + ADP <-> 3-phospho-D-glycerate + ATP in the intracellular. ATP:3-phospho-D-glycerate 1-phosphotransferase (EC 2.7.2.3), encoded by PGA1_c17530.

Genes: PGA1_c07220, PGA1_c23910, PGA1_c05510, PGA1_c17250, PGA1_c27490, PGA1_c20650, PGA1_c08640, PGA1_c17530, PGA1_c01140, PGA1_c03650, PGA1_c17230, PGA1_c10730, PGA1_c23740, PGA1_c04170, PGA1_c21250, PGA1_c06510, PGA1_c11910, PGA1_c34990, PGA1_c23940, PGA1_c30420

Subsystem: Carbon fixation in photosynthetic organisms